Purine metabolism in unclassified Christensenellaceae-Catabacteriaceae (metagenomic species pangenome msp_0553)
Subsystem of Gut microbiome atlas model msp_0553, a genome-scale metabolic model of unclassified Christensenellaceae-Catabacteriaceae (metagenomic species pangenome msp_0553). It holds 54 reactions.
The model file names no subsystems; reactions are grouped by the subsystem or pathway that their identifiers have in BiGG, VMH, KEGG or MetaCyc, so a group may be only a fragment of its pathway.

reaction | equation | compartment | EC | gene rule | PMID
ATP phosphohydrolase (protein-secreting) | H2O + ATP -> ADP + Phosphate + H+ | cytosol | 3.6.1.3, 3.6.1.5, 3.6.1.8, 3.6.1.15, 3.6.3.1, 3.6.3.2, 3.6.3.3, 3.6.3.4, 3.6.3.5, 3.6.3.6, 3.6.3.7, 3.6.3.8, 3.6.3.9, 3.6.3.10, 3.6.3.11, 3.6.3.12, 3.6.3.14, 3.6.3.15, 3.6.3.16, 3.6.3.17, 3.6.3.18, 3.6.3.19, 3.6.3.20, 3.6.3.21, 3.6.3.22, 3.6.3.23, 3.6.3.24, 3.6.3.25, 3.6.3.26, 3.6.3.27, 3.6.3.28, 3.6.3.29, 3.6.3.30, 3.6.3.31, 3.6.3.32, 3.6.3.33, 3.6.3.34, 3.6.3.35, 3.6.3.36, 3.6.3.37, 3.6.3.38, 3.6.3.39, 3.6.3.40, 3.6.3.41, 3.6.3.42, 3.6.3.43, 3.6.3.44, 3.6.3.46, 3.6.3.47, 3.6.3.48, 3.6.3.49, 3.6.3.50, 3.6.3.51, 3.6.3.52, 3.6.3.53, 3.6.4.1, 3.6.4.2, 3.6.4.3, 3.6.4.4, 3.6.4.5, 3.6.4.6, 3.6.4.7, 3.6.4.8, 3.6.4.9, 3.6.4.10, 3.6.4.11, 3.6.1.- | - | -
ATP:AMP phosphotransferase | ATP + AMP <-> 2 ADP | cytosol | 2.7.4.3 | - | -
Adenosine 5'-monophosphate phosphohydrolase | H2O + AMP -> Phosphate + H+ + Adenosine | cytosol | 3.1.3.5, 3.1.3.5 | - | -
Adenosine ribohydrolase | H2O + Adenosine <-> D-Ribose + Adenine | cytosol | 3.2.2.1, 3.2.2.7, 3.2.2.8 | - | -
Guanosine ribohydrolase | H2O + Guanosine <-> D-Ribose + Guanine | cytosol | 3.2.2.1, 3.2.2.8 | - | -
Inosine ribohydrolase | H2O + Inosine <-> D-Ribose + HYXN | cytosol | 3.2.2.1, 3.2.2.2, 3.2.2.8 | - | -
Xanthosine ribohydrolase | H2O + Xanthosine <-> D-Ribose + XAN | cytosol | 3.2.2.1, 3.2.2.8 | - | -
XMP:pyrophosphate phosphoribosyltransferase | PRPP + XAN -> PPi + XMP | cytosol | 2.4.2.22, 2.4.2.8 | - | -
IMP:NAD+ oxidoreductase | H2O + NAD + IMP <-> NADH + H+ + XMP | cytosol | 1.1.1.205 | - | -
Xanthosine-5'-phosphate:ammonia ligase (AMP-forming) | ATP + NH3 + XMP <-> PPi + AMP + H+ + GMP | cytosol | 6.3.4.1, 6.3.5.2 | - | -
ATP:(d)GMP phosphotransferase | ATP + GMP <-> ADP + GDP | cytosol | 2.7.4.8 | - | -
Guanosine 5'-monophosphate phosphohydrolase | H2O + GMP -> Phosphate + H+ + Guanosine | cytosol | 3.1.3.5, 3.1.3.5 | - | -
guanosine:orthophosphate ribosyltransferase | Phosphate + H+ + Guanosine <-> Guanine + Ribose 1-phosphate | cytosol | 2.4.2.1, 2.4.2.15 | - | -
GMP:pyrophosphate phosphoribosyltransferase | PRPP + Guanine -> PPi + GMP | cytosol | 2.4.2.7, 2.4.2.8, 2.4.2.22 | - | -
Deoxyguanosine:orthophosphate ribosyltransferase | Phosphate + H+ + Deoxyguanosine <-> Guanine + deoxyribose-1-phosphate | cytosol | 2.4.2.1, 2.4.2.4 | - | -
Deoxyadenosine:orthophosphate ribosyltransferase | Phosphate + H+ + Deoxyadenosine <-> Adenine + deoxyribose-1-phosphate | cytosol | 2.4.2.1, 2.4.2.4 | - | -
AMP:pyrophosphate phosphoribosyltransferase | PRPP + Adenine -> PPi + AMP | cytosol | 2.4.2.7, 2.4.2.8 | - | -
Adenine aminohydrolase | H2O + H+ + Adenine -> NH3 + HYXN | cytosol | 3.5.4.2 | - | -
IMP:pyrophosphate phosphoribosyltransferase | PRPP + HYXN -> PPi + IMP | cytosol | 2.4.2.8 | - | -
Inosine 5'-monophosphate phosphohydrolase | H2O + IMP -> Phosphate + H+ + Inosine | cytosol | 3.1.3.5, 3.1.3.5 | - | -
inosine:orthophosphate ribosyltransferase | Phosphate + H+ + Inosine <-> HYXN + Ribose 1-phosphate | cytosol | 2.4.2.1, 2.4.2.15 | - | -
Deoxyinosine:orthophosphate ribosyltransferase | Phosphate + H+ + Deoxyinosine <-> HYXN + deoxyribose-1-phosphate | cytosol | 2.4.2.1, 2.4.2.4 | - | -
Adenosine:orthophosphate ribosyltransferase | Phosphate + H+ + Adenosine <-> Adenine + Ribose 1-phosphate | cytosol | 2.4.2.1 | - | -
Xanthosine:orthophosphate ribosyltransferase | Phosphate + H+ + Xanthosine <-> XAN + Ribose 1-phosphate | cytosol | 2.4.2.1 | - | -
IMP:L-aspartate ligase (GDP-forming) | GTP + L-Aspartate + IMP <-> Phosphate + GDP + 2 H+ + Adenylosuccinate | cytosol | 6.3.4.4 | - | -
N6-(1,2-Dicarboxyethyl)AMP AMP-lyase | Adenylosuccinate <-> AMP + Fumarate | cytosol | 4.3.2.2 | - | -
1-(5'-Phosphoribosyl)-5-amino-4-(N-succinocarboxamide)-imidazole | SAICAR <-> Fumarate + AICAR | cytosol | 4.3.2.2 | - | -
Xanthosine-5'-phosphate:L-glutamine amido-ligase (AMP-forming) | H2O + ATP + L-Glutamine + XMP -> PPi + AMP + L-Glutamate + H+ + GMP | cytosol | 6.3.5.2 | - | -
Xanthosine 5'-phosphate phosphohydrolase | H2O + XMP -> Phosphate + H+ + Xanthosine | cytosol | 3.1.3.5, 3.1.3.5 | - | -
P1,P4-Bis(5'-adenosyl) tetraphosphate nucleotidohydrolase | H2O + AppppA -> ATP + AMP | cytosol | 3.6.1.17 | - | -
ATP:GTP 3'-pyrophosphotransferase | ATP + GTP -> AMP + Guanosine 5'-triphosphate,3'-diphosphate | cytosol | 2.7.6.5 | - | -
Guanosine 3'-diphosphate 5'-triphosphate 5'-phosphohydrolase | H2O + Guanosine 5'-triphosphate,3'-diphosphate -> Phosphate + H+ + Guanosine 3',5'-bis(diphosphate) | cytosol | 3.6.1.11, 3.6.1.40 | - | -
GTP:pyruvate O2-phosphotransferase | GDP + Phosphoenolpyruvate -> Pyruvate + GTP | cytosol | 2.7.1.40 | - | -
ADPribose ribophosphohydrolase | H2O + ADPribose -> AMP + ribose-5-phosphate | cytosol | 3.6.1.13 | - | -
5-Phosphoribosylamine:pyrophosphate phosphoribosyltransferase | H2O + L-Glutamine + PRPP -> PPi + L-Glutamate + 5-Phosphoribosylamine | cytosol | 2.4.2.14 | - | -
5-Phospho-D-ribosylamine:glycine ligase (ADP-forming) | ATP + Glycine + 5-Phosphoribosylamine -> ADP + Phosphate + H+ + GAR | cytosol | 6.3.4.13 | - | -
10-Formyltetrahydrofolate:5'-phosphoribosylglycinamide | 10-Formyltetrahydrofolate + GAR -> H+ + Tetrahydrofolate + N-Formyl-GAR | cytosol | 2.1.2.2 | - | -
5'-Phosphoribosylformylglycinamide:L-glutamine amido-ligase | H2O + ATP + L-Glutamine + N-Formyl-GAR -> ADP + Phosphate + L-Glutamate + H+ + 5'-Phosphoribosylformylglycinamidine | cytosol | 6.3.5.3 | - | -
2-(Formamido)-N1-(5-phosphoribosyl)acetamidine cyclo-ligase | ATP + 5'-Phosphoribosylformylglycinamidine <-> ADP + Phosphate + H+ + AIR | cytosol | 6.3.3.1 | - | -
P1,P4-Bis(5'-nucleosyl)-tetraphosphate nucleotidohydrolase | H2O + GppppG -> GTP + GMP | cytosol | 3.6.1.17 | - | -
2'-Deoxyguanosine 5'-monophosphate phosphohydrolase | H2O + dGMP -> Phosphate + H+ + Deoxyguanosine | cytosol | 3.1.3.5, 3.1.3.5 | - | -
dGTP triphosphohydrolase | H+ + Deoxyguanosine + Triphosphate -> H2O + dGTP | cytosol | 3.1.5.1 | - | -
ATP:(d)GMP phosphotransferase | ATP + dGMP <-> ADP + dGDP | cytosol | 2.7.4.12, 2.7.4.8 | - | -
dATP:pyruvate O2-phosphotransferase | Phosphoenolpyruvate + dGDP -> Pyruvate + dGTP | cytosol | 2.7.1.40 | - | -
P1,P4-Bis(5'-nucleosyl)-tetraphosphate nucleotidohydrolase | H2O + XppppX -> XMP + XTP | cytosol | 3.6.1.17 | - | -
2',3'-Cyclic AMP 3'-nucleotidohydrolase | H2O + 2',3'-Cyclic AMP -> 3'-AMP | cytosol | 3.1.4.16 | - | -
3'-Adenosine monophosphate phosphohydrolase | H2O + 3'-AMP -> Phosphate + H+ + Adenosine | cytosol | 3.1.3.6 | - | -
1-(5'-Phosphoribosyl)-5-amino-4-imidazolecarboxamide:pyrophosphate | PRPP + 5-Amino-4-imidazolecarboxyamide -> PPi + AICAR | cytosol | 2.4.2.7 | - | -
1-(5-Phosphoribosyl)-5-amino-4-carboxyimidazole:L-aspartate ligase | ATP + L-Aspartate + 5'-Phosphoribosyl-4-carboxy-5-aminoimidazole -> ADP + Phosphate + 2 H+ + SAICAR | cytosol | 6.3.2.6 | - | -
2',3'-Cyclic GMP 3'-nucleotidohydrolase | H2O + 2',3'-Cyclic GMP -> Gp | cytosol | 3.1.4.16 | - | -
Guanosine 3'-phosphate phosphohydrolase | H2O + Gp -> Phosphate + H+ + Guanosine | cytosol | 3.1.3.6 | - | -
Ribonucleotide reductase: GTP | GTP + trdrd -> H2O + dGTP + trdox | cytosol | 1.17.4.2 | - | -
(S)-Ureidoglycolate:NAD+ oxidoreductase | NADH + H+ + Oxalurate -> NAD + Ureidoglycolate | cytosol | 1.1.1.154 | - | -
(S)-Ureidoglycolate:NADP+ oxidoreductase | NADP + Ureidoglycolate <-> NADPH + H+ + Oxalurate | cytosol | 1.1.1.154 | - | -